RNA processing > RNA modification > tRNA methylation > tRNA guanosine-methyltransferase (TRM5)
Prasinoderma coloniale, MapMan bin assignment (PLAZA 5.0)

Identifier: 16.5.7.10
Parent bin: RNA processing > RNA modification > tRNA methylation

Genes assigned to this bin (2):
- PRCOL_00004046
- PRCOL_00005313
